# Microcephaly, Congenital Cataract, and Psoriasiform Dermatitis

Organism: Mus musculus
Source: Rat Genome Database disease ontology annotations
Evidence codes: ISO sequence orthology

An inborn error of cholesterol metabolism that is characterized by accumulation of a large amount of methylsterols, particularly dimethylsterols.

Genes annotated directly (1):
- Msmo1 (methylsterol monoxygenase 1): ISO from OMIM; ISO from ClinVar PMID:25741868

Identifier: DOID:9002853
Synonyms: MCCPD; MICROCEPHALY-CONGENITAL CATARACT-PSORIASIFORM DERMATITIS SYNDROME; MICROCEPHALY, CONGENITAL CATARACTS, AND PSORIASIFORM DERMATITIS; MSMO1-RELATED CONDITION; SC4MOL DEFICIENCY
Parent terms: is a microcephaly; is a dermatitis; is a cataract
